One subsystem of 293424.8 (emmamglass/bacterialvaginosis_interactions), a genome-scale metabolic model of uncultured Gardnerella sp.: 8 reactions and 5 genes.
The model file names no subsystems; reactions are grouped by the subsystem or pathway that their identifiers have in BiGG, VMH, KEGG or MetaCyc, so a group may be only a fragment of its pathway.
The model names genes by KEGG entries, such as gvg:HMPREF0421_21225. These are probably homologs, not this organism's own genes.

1. CoA:apo-[acyl-carrier-protein] pantetheinephosphotransferase, EC 2.7.8.-, 2.7.8.7
   apo-ACP + CoA ⇌ Adenosine 3-5-bisphosphate + ACP  (cytosol)
   Genes: gvg:HMPREF0421_21225

2. ATP:pantothenate 4'-phosphotransferase, EC 2.7.1.33, 2.7.1.34
   Pantetheine + ATP ⇌ Phosphopantetheine + ADP + H+  (cytosol)
   Genes: gvh:HMPREF9231_0649

3. Pantetheine-Phosphate Adenylyltransferase, EC 2.7.7.3
   ATP + Phosphopantetheine → Dephospho-CoA + PPi  (cytosol)
   Genes: gvh:HMPREF9231_0402

4. Dephospho-Coa Kinase, EC 2.7.1.24
   ATP + Dephospho-CoA → ADP + CoA + H+  (cytosol)
   Genes: gvg:HMPREF0421_20978

5. ATP:pantothenate 4'-phosphotransferase, EC 2.7.1.33
   N-Pantothenoylcysteine + ATP ⇌ (R)-4'-Phosphopantothenoyl-L-cysteine + ADP + H+  (cytosol)
   Genes: gvh:HMPREF9231_0649

6. Acetolactate Synthase, EC 2.2.1.6
   2 Pyruvate + H+ → ALCTT + CO2  (cytosol)
   Genes: gvg:HMPREF0421_20896

7. (R)-pantetheine amidohydrolase, EC 3.5.1.92
   H2O + Pantetheine ⇌ Cysteamine + PAN  (cytosol)

8. ATP:pantothenate 4'-phosphotransferase, EC 2.7.1.33
   PAN + ATP ⇌ 4-phosphopantothenate + ADP + H+  (cytosol)
   Genes: gvh:HMPREF9231_0649

Subsystem: Pantothenate and CoA biosynthesis